7-cyano-7-deazaguanine biosynthesis in Micromonospora chersina

Class: Purine metabolism. Proteins placed by automatic annotation (unreviewed entries).

Member: 6-carboxytetrahydropterin synthase (EC 4.1.2.50). Genes: GA0070603_0109 (A0A1C6TWM0)
  7,8-dihydroneopterin 3'-triphosphate + H2O = 6-carboxy-5,6,7,8-tetrahydropterin + triphosphate + acetaldehyde + 2 H(+) [RHEA:27966]
